Vitamin B2 metabolism in Bacteroides uniformis ERR2230160
Subsystem of AGORA2 Bacteroides uniformis ERR2230160, a genome-scale metabolic model of Bacteroides uniformis ERR2230160, version 2.01. It holds 12 reactions and 12 genes.

1. 3,4-Dihydroxy-2-butanone-4-phosphate synthase, EC 4.1.99.12
   D-ribulose 5-phosphate(2-) → 3,4-dihydroxy-2-butanone 4-phosphate + Formate + proton  (cytosol)
   Genes: (ERR2230160.contigs.RAST.CDS.1269 or ERR2230160.contigs.RAST.CDS.1536) and (ERR2230160.contigs.RAST.CDS.1269 or ERR2230160.contigs.RAST.CDS.1536)
   MetaNetX MNXR26412

2. riboflavin synthase, EC 2.5.1.9
   4-(1-D-Ribitylamino)-5-aminouracil + 3,4-dihydroxy-2-butanone 4-phosphate → 6,7-Dimethyl-8-(1-D-ribityl)lumazine + 2 Water + hydrogenphosphate  (cytosol)
   Genes: ERR2230160.contigs.RAST.CDS.3315
   MetaNetX MNXR82301

3. riboflavin synthase, EC 2.5.1.9
   2 6,7-Dimethyl-8-(1-D-ribityl)lumazine → 4-(1-D-Ribitylamino)-5-aminouracil + Riboflavin  (cytosol)
   Genes: ERR2230160.contigs.RAST.CDS.2021
   MetaNetX MNXR84099

4. Riboflavin Kinase, EC 2.7.1.26
   ATP + Riboflavin → ADP + FMN + proton  (cytosol)
   Genes: ERR2230160.contigs.RAST.CDS.1294 and ERR2230160.contigs.RAST.CDS.1294
   KEGG R00549; MetaNetX MNXR103429

5. FMN Adenylyltransferase, EC 2.7.7.2
   ATP + FMN + proton → Flavin adenine dinucleotide oxidized + Diphosphate  (cytosol)
   Genes: ERR2230160.contigs.RAST.CDS.1294 and ERR2230160.contigs.RAST.CDS.1294
   Rhea 17240; KEGG R00161; MetaNetX MNXR95501

6. Ferroxidase, EC 1.16.3.1
   4 Fe2+ + 4 proton + O2 → 4 Fe3+ + 2 Water  (cytosol)
   Genes: ERR2230160.contigs.RAST.CDS.2309
   MetaNetX MNXR2250

7. GTP cyclohydrolase II, EC 3.5.4.25
   GTP + 3 Water → 2,5-Diamino-6-hydroxy-4-(5-phosphoribosylamino)-pyrimidine + Formate + 2 proton + Diphosphate  (cytosol)
   Genes: ERR2230160.contigs.RAST.CDS.1536 or ERR2230160.contigs.RAST.CDS.1269
   MetaNetX MNXR2835

8. diaminohydroxyphosphoribosylaminopyrimidine deaminase, EC 3.5.4.26
   2,5-Diamino-6-hydroxy-4-(5-phosphoribosylamino)-pyrimidine + Water + proton → 5-Amino-6-(5-phosphoribosylamino)uracil + Ammonium  (cytosol)
   Genes: ERR2230160.contigs.RAST.CDS.1169 and ERR2230160.contigs.RAST.CDS.1169
   MetaNetX MNXR82287

9. 5-amino-6-(5-phosphoribosylamino)uracil reductase, EC 1.1.1.193
   5-Amino-6-(5-phosphoribosylamino)uracil + proton + Nicotinamide adenine dinucleotide phosphate - reduced → 5-Amino-6-(5-phosphoribitylamino)uracil + Nicotinamide adenine dinucleotide phosphate  (cytosol)
   Genes: ERR2230160.contigs.RAST.CDS.1169
   MetaNetX MNXR745

10. pyrimidine phosphatase, EC 3.1.3.-
   5-Amino-6-(5-phosphoribitylamino)uracil + Water → 4-(1-D-Ribitylamino)-5-aminouracil + hydrogenphosphate  (cytosol)
   MetaNetX MNXR4352

11. GTP diphosphokinase, EC 2.7.6.5
   ATP + GTP → AMP + Guanosine 3-diphosphate 5-triphosphate + proton  (cytosol)
   Genes: ERR2230160.contigs.RAST.CDS.4212 or ERR2230160.contigs.RAST.CDS.3126
   MetaNetX MNXR69192

12. 5-Nucleotidase (dTMP), EC 3.1.3.35, 3.1.3.5, 3.1.3.89
   Water + NMN → hydrogenphosphate + N-Ribosylnicotinamide  (cytosol)
   Genes: ERR2230160.contigs.RAST.CDS.1216 or ERR2230160.contigs.RAST.CDS.1215 or ERR2230160.contigs.RAST.CDS.396
   MetaNetX MNXR15016